L-leucine biosynthesis in Enterococcus sulfureus ATCC 49903

Class: Amino-acid biosynthesis. Proteins placed by automatic annotation (unreviewed entries).

Sub-pathway: L-leucine from 3-methyl-2-oxobutanoate
Step 1 of 4: 2-isopropylmalate synthase (EC 2.3.3.13). Genes: leuA (I573_00130, S0LGB2)
  3-methyl-2-oxobutanoate + acetyl-CoA + H2O = (2S)-2-isopropylmalate + CoA + H(+) [RHEA:21524]
Step 2 of 4: 3-isopropylmalate dehydratase (EC 4.2.1.33). Genes: leuD (I573_00127, S0LDM0), leuC (I573_00128, S0PEG0)
  (2R,3S)-3-isopropylmalate = (2S)-2-isopropylmalate [RHEA:32287]
Step 3 of 4: 3-isopropylmalate dehydrogenase (EC 1.1.1.85). Genes: leuB (I573_00129, S0P0I4)
  (2R,3S)-3-isopropylmalate + NAD(+) = 4-methyl-2-oxopentanoate + CO2 + NADH [RHEA:32271]
Step 4 of 4: branched-chain-amino-acid transaminase (EC 2.6.1.42). Genes: I573_00161 (S0PA02)
  L-isoleucine + 2-oxoglutarate = (S)-3-methyl-2-oxopentanoate + L-glutamate [RHEA:24801]
  L-leucine + 2-oxoglutarate = 4-methyl-2-oxopentanoate + L-glutamate [RHEA:18321]
  L-valine + 2-oxoglutarate = 3-methyl-2-oxobutanoate + L-glutamate [RHEA:24813]
